EMBL GEMs Corynebacterium diphtheriae NCTC11397: TCA cycle
Organism: Corynebacterium diphtheriae NCTC11397
3 reactions and 3 genes.
The model file names no subsystems; reactions are grouped by the subsystem or pathway that their identifiers have in BiGG, VMH, KEGG or MetaCyc, so a group may be only a fragment of its pathway.

reaction | equation | compartment | EC | gene rule | PMID
PC: Pyruvate carboxylase | ATP + Bicarbonate + Pyruvate => ADP + H+ + Oxaloacetate + Phosphate | cytosol | 6.4.1.1 | dut or AT687_RS02820 | -
PDHcr: Pyruvate dehydrogenase (dihydrolipoamide dehydrogenase) reversible | NAD+ + Dihydrolipoamide => H+ + NADH + Lipoamide | cytosol | 1.8.1.4 | lpdA | -
AKGDa: Oxoglutarate dehydrogenase (lipoamide) | 2-Oxoglutarate + H+ + Lipoamide <=> CO2 + S Succinyldihydrolipoamide | cytosol | 1.2.4.2 | - | -

Genes: dut, AT687_RS02820, lpdA